Lipid IV(A) biosynthesis in Methylobacterium terricola

Class: Glycolipid biosynthesis. Proteins placed by automatic annotation (unreviewed entries).

Sub-pathway: lipid IV(A) from (3R)-3-hydroxytetradecanoyl-[acyl-carrier-protein] and UDP-N-acetyl-alpha-D-glucosamine
Step 1 of 6: acyl-[acyl-carrier-protein]--UDP-N-acetylglucosamine O-acyltransferase (EC 2.3.1.129). Genes: lpxA (FF100_26670, A0A5C4LCI1)
  a (3R)-hydroxyacyl-[ACP] + UDP-N-acetyl-alpha-D-glucosamine = a UDP-3-O-[(3R)-3-hydroxyacyl]-N-acetyl-alpha-D-glucosamine + holo-[ACP] [RHEA:67812]
Step 2 of 6: UDP-3-O-acyl-N-acetylglucosamine deacetylase (EC 3.5.1.108). Genes: FF100_22275 (A0A5C4LCG5), lpxC (FF100_08030, A0A5C4LLK4)
  a UDP-3-O-[(3R)-3-hydroxyacyl]-N-acetyl-alpha-D-glucosamine + H2O = a UDP-3-O-[(3R)-3-hydroxyacyl]-alpha-D-glucosamine + acetate [RHEA:67816]
Step 6 of 6: tetraacyldisaccharide 4'-kinase (EC 2.7.1.130). Genes: lpxK (FF100_20920, A0A5C4LEI4)
  a lipid A disaccharide + ATP = a lipid IVA + ADP + H(+) [RHEA:67840]
